Organism: Malus domestica
Source: MapMan bin assignment (PLAZA 5.0)

Genes assigned to this bin (1):
- MD10G1193500

MapMan bin: RNA biosynthesis > RNA polymerase II-dependent transcription > transcription co-activation > SAGA complex > HAT histone acetyltransferase module > component GCN5/ADA4
Identifier: 15.3.4.3.1.1
Parent bin: RNA biosynthesis > RNA polymerase II-dependent transcription > transcription co-activation > SAGA complex > HAT histone acetyltransferase module
